Organism: Arcicella aurantiaca. Proteins placed by automatic annotation (unreviewed entries).

Sub-pathway: AMP from ADP
Step 1 of 1: adenylate kinase (EC 2.7.4.3). Genes: adk (LV89_01262, A0A316EBQ5)
  AMP + ATP = 2 ADP [RHEA:12973]

Pathway: AMP biosynthesis via salvage pathway (purine metabolism) in Arcicella aurantiaca.
